# O-Antigen nucleotide sugar biosynthesis - Oecophyllibacter saccharovorans
KEGG pathway neh00541
Organism: Oecophyllibacter saccharovorans (Prokaryotes > Bacteria > Alphaproteobacteria > Oecophyllibacter)
The steps and any description are KEGG's general ones. This genome's genes are matched to them by orthology.
Only part of this genome's gene assignments is listed here.
Class: Metabolism > Glycan biosynthesis and metabolism

dTDP-L-Rha biosynthesis, Glc-1P => dTDP-L-Rha (module M00793, complete in this genome)
Step 1: D-Glucose 1-phosphate => dTDP-glucose. dTTP + D-Glucose 1-phosphate <=> Diphosphate + dTDP-glucose (R02328, EC 2.7.7.24). Catalysed by glucose-1-phosphate thymidylyltransferase: rfbA (E3E11_03950).
Step 2: dTDP-glucose => dTDP-4-oxo-6-deoxy-D-glucose. dTDP-glucose <=> dTDP-4-oxo-6-deoxy-D-glucose + H2O (R06513, EC 4.2.1.46). Catalysed by dTDP-glucose 4,6-dehydratase: rfbB (E3E11_03955).
Step 3: dTDP-4-oxo-6-deoxy-D-glucose <=> dTDP-4-dehydro-beta-L-rhamnose (R06514, EC 5.1.3.13). Catalysed by dTDP-4-dehydrorhamnose 3,5-epimerase: rfbC (E3E11_03945).
Step 4: dTDP-4-dehydro-beta-L-rhamnose => dTDP-L-rhamnose. dTDP-L-rhamnose + NADP+ <=> dTDP-4-dehydro-beta-L-rhamnose + NADPH + H+ (R02777, EC 1.1.1.133). Catalysed by dTDP-4-dehydrorhamnose reductase: rfbD (E3E11_03940).

CMP-KDO biosynthesis, ribulose-5P => CMP-KDO (module M00063, partly present)
Step 1: D-Ribulose 5-phosphate <=> D-Arabinose 5-phosphate. D-Arabinose 5-phosphate <=> D-Ribulose 5-phosphate (R01530, EC 5.3.1.13). Catalysed by arabinose-5-phosphate isomerase: E3E11_07270.
Step 2: D-Arabinose 5-phosphate => 3-Deoxy-D-manno-octulosonate 8-phosphate. 3-Deoxy-D-manno-octulosonate 8-phosphate + Orthophosphate <=> Phosphoenolpyruvate + D-Arabinose 5-phosphate + H2O (R03254, EC 2.5.1.55). Catalysed by 2-dehydro-3-deoxyphosphooctonate aldolase (KDO 8-P synthase): E3E11_07850.
Step 3: 3-Deoxy-D-manno-octulosonate 8-phosphate => 3-Deoxy-D-manno-octulosonate. Reaction R03350.
Step 4: 3-Deoxy-D-manno-octulosonate => CMP-3-deoxy-D-manno-octulosonate. CTP + 3-Deoxy-D-manno-octulosonate <=> Diphosphate + CMP-3-deoxy-D-manno-octulosonate (R03351, EC 2.7.7.38). Catalysed by 3-deoxy-manno-octulosonate cytidylyltransferase (CMP-KDO synthetase): E3E11_07720.

ADP-LDmanHep biosynthesis, sedoheptulose-7P => ADP-LDmanHep (module M00064, partly present)
Step 1: Sedoheptulose 7-phosphate => D-glycero-beta-D-manno-Heptose 7-phosphate. Reaction R05645.
Step 2: D-glycero-beta-D-manno-Heptose 7-phosphate => D-glycero-beta-D-manno-Heptose 1,7-bisphosphate. ATP + D-glycero-beta-D-manno-Heptose 7-phosphate <=> ADP + D-glycero-beta-D-manno-Heptose 1,7-bisphosphate (R05646, EC 2.7.1.167). Catalysed by D-beta-D-heptose 7-phosphate kinase / D-beta-D-heptose 1-phosphate adenosyltransferase: rfaE2 (E3E11_04840).
Step 3: D-glycero-beta-D-manno-Heptose 1,7-bisphosphate => D-glycero-beta-D-manno-Heptose 1-phosphate. Reaction R05647.
Step 4: D-glycero-beta-D-manno-Heptose 1-phosphate => ADP-D-glycero-beta-D-manno-heptose. ATP + D-glycero-beta-D-manno-Heptose 1-phosphate <=> Diphosphate + ADP-D-glycero-beta-D-manno-heptose (R05644, EC 2.7.7.70). Catalysed by D-beta-D-heptose 7-phosphate kinase / D-beta-D-heptose 1-phosphate adenosyltransferase: rfaE2.
Step 5: ADP-D-glycero-beta-D-manno-heptose <=> ADP-L-glycero-beta-D-manno-heptose (R05176, EC 5.1.3.20). Catalysed by ADP-L-glycero-D-manno-heptose 6-epimerase: rfaD (E3E11_04285).

Further reactions
  UDP-glucose => UDP-glucuronate. UDP-glucose + H2O + 2 NAD+ <=> UDP-glucuronate + 2 NADH + 2 H+ (R00286, EC 1.1.1.22). Catalysed by UDPglucose 6-dehydrogenase: E3E11_03510.
  UDP-2-acetamido-2-deoxy-alpha-D-ribo-hex-3-uluronate => UDP-2-acetamido-3-amino-2,3-dideoxy-alpha-D-glucuronate. UDP-2-acetamido-2-deoxy-alpha-D-ribo-hex-3-uluronate + L-Glutamate <=> UDP-2-acetamido-3-amino-2,3-dideoxy-alpha-D-glucuronate + 2-Oxoglutarate (R10141, EC 2.6.1.98). Catalysed by UDP-2-acetamido-2-deoxy-ribo-hexuluronate aminotransferase: E3E11_07530.
  D-Mannose 1-phosphate <=> GDP-mannose. GTP + D-Mannose 1-phosphate <=> Diphosphate + GDP-mannose (R00885, EC 2.7.7.13). Catalysed by mannose-1-phosphate guanylyltransferase / mannose-6-phosphate isomerase: E3E11_06240.
  D-Glucose 1-phosphate <=> UDP-glucose. UTP + D-Glucose 1-phosphate <=> Diphosphate + UDP-glucose (R00289, EC 2.7.7.9). Catalysed by UTP--glucose-1-phosphate uridylyltransferase: galU (E3E11_00590).
  N-Acetyl-alpha-D-glucosamine 1-phosphate => UDP-N-acetyl-alpha-D-glucosamine. UTP + N-Acetyl-alpha-D-glucosamine 1-phosphate <=> Diphosphate + UDP-N-acetyl-alpha-D-glucosamine (R00416, EC 2.7.7.23). Catalysed by bifunctional UDP-N-acetylglucosamine pyrophosphorylase / glucosamine-1-phosphate N-acetyltransferase: glmU (E3E11_00030).

Modules complete in this genome
  dTDP-L-Rha biosynthesis, Glc-1P => dTDP-L-Rha (M00793)
